CDP-diacylglycerol biosynthesis in Pseudomonas saponiphila

Class: Phospholipid metabolism. Proteins placed by automatic annotation (unreviewed entries).

Sub-pathway: CDP-diacylglycerol from sn-glycerol 3-phosphate
Step 1 of 3: glycerol-3-phosphate 1-O-acyltransferase (EC 2.3.1.15). Genes: plsB (SAMN05216178_5940, A0A1H4XG77)
  sn-glycerol 3-phosphate + an acyl-CoA = a 1-acyl-sn-glycero-3-phosphate + CoA [RHEA:15325]
Step 2 of 3: 1-acylglycerol-3-phosphate O-acyltransferase (EC 2.3.1.51). Genes: SAMN05216178_4270 (A0A1H4RN85)
  a 1-acyl-sn-glycero-3-phosphate + an acyl-CoA = a 1,2-diacyl-sn-glycero-3-phosphate + CoA [RHEA:19709]
Step 3 of 3: phosphatidate cytidylyltransferase (EC 2.7.7.41). Genes: SAMN05216178_5963 (A0A1H4XF38)
  a 1,2-diacyl-sn-glycero-3-phosphate + CTP + H(+) = a CDP-1,2-diacyl-sn-glycerol + diphosphate [RHEA:16229]
